EMBL GEMs Dickeya solani IPO 2222: Starch and sucrose metabolism
Organism: Dickeya solani IPO 2222
3 reactions and 2 genes.
The model file names no subsystems; reactions are grouped by the subsystem or pathway that their identifiers have in BiGG, VMH, KEGG or MetaCyc, so a group may be only a fragment of its pathway.

1. Beta-glucosidase (BGLA), EC 3.2.1.74
   H2O + Cellobiose → 2 D-Glucose  (cytosol)
   Genes: A4U42_RS17595 [WP_022633150_1]

2. Beta-glucoside kinase (BGLK)
   ATP + H2O + Cellobiose → ADP + D-Glucose 6-phosphate + D-Glucose + H+  (cytosol)
   Genes: A4U42_RS08495 [WP_022635419_1]

3. Maltose 6  phosphate glucosidase (MAL6PG), EC 3.2.1.122
   H2O + Maltose 6'-phosphate → D-Glucose 6-phosphate + D-Glucose  (cytosol)

Genes: A4U42_RS17595, A4U42_RS08495